LPS lipid A biosynthesis in Clostridium tagluense

Class: Bacterial outer membrane biogenesis. Proteins placed by automatic annotation (unreviewed entries).

Member: UDP-N-acetylglucosamine diphosphorylase (EC 2.7.7.23); glucosamine-1-phosphate N-acetyltransferase (EC 2.3.1.157). Genes: glmU (Ctaglu_08360, A0A401UI29)
  N-acetyl-alpha-D-glucosamine 1-phosphate + UTP + H(+) = UDP-N-acetyl-alpha-D-glucosamine + diphosphate [RHEA:13509]
  alpha-D-glucosamine 1-phosphate + acetyl-CoA = N-acetyl-alpha-D-glucosamine 1-phosphate + CoA + H(+) [RHEA:13725]
